EMBL GEMs Campylobacter pinnipediorum subsp pinnipediorum RM17260: Alternate Carbon Metabolism
Organism: Campylobacter pinnipediorum subsp pinnipediorum RM17260
15 reactions and 14 genes.
The model file names no subsystems; reactions are grouped by the subsystem or pathway that their identifiers have in BiGG, VMH, KEGG or MetaCyc, so a group may be only a fragment of its pathway.

1. Arabinose-5-phosphate isomerase, EC 5.3.1.13
   D-Ribulose 5-phosphate <-> D-Arabinose 5-phosphate  (cytosol)
   Genes: WP_078440373.1

2. Alcohol dehydrogenase (methanol), EC 1.1.1.244
   Methanol + Nicotinamide adenine dinucleotide <-> Formaldehyde + H+ + Nicotinamide adenine dinucleotide - reduced  (cytosol)
   Genes: WP_078440382.1

3. 3,5-cyclic-nucleotide phosphodiesterase
   H2O + Cyclic diguanosine monophosphate -> H+ + 5-Phosphoguanylyl(3->5)guanosine  (cytosol)
   Genes: WP_069636375.1 or WP_069638117.1 or WP_078440455.1 or WP_078440794.1 or WP_078440883.1

4. Glycerol-3-phosphate dehydrogenase (NADP), EC 1.1.1.94
   Glycerol 3-phosphate + Nicotinamide adenine dinucleotide phosphate <-> Dihydroxyacetone phosphate + H+ + Nicotinamide adenine dinucleotide phosphate - reduced  (cytosol)
   Genes: WP_078415467.1

5. Glycolate oxidase
   2-Demethylmenaquinone 8 + Glycolate -> 2-Demethylmenaquinol 8 + Glyoxylate  (cytosol)

6. 2-methylcitrate dehydratase, EC 4.2.1.79
   2-Methylcitrate -> Cis-2-Methylaconitate + H2O  (cytosol)

7. 2-methylisocitrate dehydratase, EC 4.2.1.99
   Cis-2-Methylaconitate + H2O <-> Methylisocitrate  (cytosol)
   Genes: WP_078440417.1

8. Phosphomannomutase, EC 5.4.2.8
   D-Mannose 1-phosphate <-> D-Mannose 6-phosphate  (cytosol)
   Genes: WP_078440636.1

9. Pyruvate synthase
   2-Oxobutanoate + Coenzyme A + Ferredoxin (oxidized form 4:2) <-> CO2 + H+ + Propanoyl-CoA + Ferredoxin (reduced form 4:2)  (cytosol)

10. Phosphate acetyltransferase, EC 2.3.1.8
   Phosphate + Propanoyl-CoA -> Coenzyme A + Propanoyl phosphate  (cytosol)
   Genes: WP_069632175.1

11. Propionate kinase, EC 2.7.2.15
   ADP + Propanoyl phosphate <-> ATP + Propionate (n-C3:0)  (cytosol)
   Genes: WP_069632176.1

12. Acetate-CoA ligase (ADP-forming), EC 6.2.1.13
   ATP + Coenzyme A + Propionate (n-C3:0) -> ADP + Phosphate + Propanoyl-CoA  (cytosol)

13. Phosphopentomutase, EC 5.4.2, 5.4.2.2, 5.4.2.7
   Alpha-D-Ribose 1-phosphate <-> Alpha-D-Ribose 5-phosphate  (cytosol)

14. Ribokinase, EC 2.7.1.15
   ATP + D-Ribose -> ADP + H+ + Alpha-D-Ribose 5-phosphate  (cytosol)

15. UDPglucose 4-epimerase, EC 5.1.3.2
   UDPglucose <-> UDPgalactose  (cytosol)
   Genes: WP_069632393.1 or WP_078440731.1